Adenosylcobalamin biosynthesis in Aquibacillus halophilus

Class: Cofactor biosynthesis. Proteins placed by automatic annotation (unreviewed entries).

Sub-pathway: adenosylcobalamin from cob(II)yrinate a,c-diamide
Step 2 of 7: corrinoid adenosyltransferase (EC 2.5.1.17). Genes: GH741_18655 (A0A6A8DLJ1)
  2 cob(II)alamin + reduced [electron-transfer flavoprotein] + 2 ATP = 2 adenosylcob(III)alamin + 2 triphosphate + oxidized [electron-transfer flavoprotein] + 3 H(+) [RHEA:28671]
  2 cob(II)yrinate a,c diamide + reduced [electron-transfer flavoprotein] + 2 ATP = 2 adenosylcob(III)yrinate a,c-diamide + 2 triphosphate + oxidized [electron-transfer flavoprotein] + 3 H(+) [RHEA:11528]
